CDH6
Organism: Bos taurus
Protein name: Cadherin-6

Receptors in cell-cell communication lists:
CDH10: listed by ConnectomeDB2025; inferred from the human pair; PMID 29742438
CDH6 (Cadherin-6): listed by ConnectomeDB2025; inferred from the human pair; PMID 29742438
CDH9: listed by ConnectomeDB2025; inferred from the human pair; PMID 29742438